A KEGG organism pathway
Organism: Pseudomonas plecoglossicida (Prokaryotes > Bacteria > other Gammaproteobacteria > Pseudomonas)
Derived from the reference map by orthology, which does not show that the pathway is active here.

Reaction sequence 1 (genes listed for only part of it)
1. Phenylacetic acid => Phenylacetyl-CoA. ATP + Phenylacetic acid + CoA <=> AMP + Diphosphate + Phenylacetyl-CoA (R02539, EC 6.2.1.30). Catalysed by phenylacetate-CoA ligase: RK21_01989.
2. Phenylacetyl-CoA => 2-(1,2-Epoxy-1,2-dihydrophenyl)acetyl-CoA. Phenylacetyl-CoA + Oxygen + NADPH + H+ <=> 2-(1,2-Epoxy-1,2-dihydrophenyl)acetyl-CoA + H2O + NADP+ (R09838, EC 1.14.13.149). Catalysed by ring-1,2-phenylacetyl-CoA epoxidase subunit PaaA: RK21_01987; ring-1,2-phenylacetyl-CoA epoxidase subunit PaaB: RK21_01986; ring-1,2-phenylacetyl-CoA epoxidase subunit PaaC: RK21_01985; ring-1,2-phenylacetyl-CoA epoxidase subunit PaaD: RK21_01984; ring-1,2-phenylacetyl-CoA epoxidase subunit PaaE: RK21_01983.
3. 2-(1,2-Epoxy-1,2-dihydrophenyl)acetyl-CoA <=> 2-Oxepin-2(3H)-ylideneacetyl-CoA (R09837, EC 5.3.3.18). Catalysed by 2-(1,2-epoxy-1,2-dihydrophenyl)acetyl-CoA isomerase: RK21_01444, RK21_01993.
4. 2-Oxepin-2(3H)-ylideneacetyl-CoA => 3-Oxo-5,6-dehydrosuberyl-CoA semialdehyde. 2-Oxepin-2(3H)-ylideneacetyl-CoA + H2O <=> 3-Oxo-5,6-dehydrosuberyl-CoA semialdehyde (R09836, EC 3.3.2.12). Catalysed by oxepin-CoA hydrolase / 3-oxo-5,6-dehydrosuberyl-CoA semialdehyde dehydrogenase: RK21_01979.
5. 3-Oxo-5,6-dehydrosuberyl-CoA semialdehyde => 3-Oxo-5,6-dehydrosuberyl-CoA. 3-Oxo-5,6-dehydrosuberyl-CoA semialdehyde + NADP+ + H2O <=> 3-Oxo-5,6-dehydrosuberyl-CoA + NADPH + H+ (R09820, EC 1.2.1.91). Catalysed by oxepin-CoA hydrolase / 3-oxo-5,6-dehydrosuberyl-CoA semialdehyde dehydrogenase: RK21_01979.
6. 3-Oxo-5,6-dehydrosuberyl-CoA => 5-Carboxy-2-pentenoyl-CoA. 3-Oxo-5,6-dehydrosuberyl-CoA + CoA <=> 5-Carboxy-2-pentenoyl-CoA + Acetyl-CoA (R09839, EC 2.3.1.223). Catalysed by 2-(1,2-epoxy-1,2-dihydrophenyl)acetyl-CoA isomerase: RK21_01444, RK21_01993.
7. 5-Carboxy-2-pentenoyl-CoA => (3S)-3-Hydroxyadipyl-CoA. 5-Carboxy-2-pentenoyl-CoA + H2O <=> (3S)-3-Hydroxyadipyl-CoA (R06942, EC 4.2.1.17). Catalysed by enoyl-CoA hydratase: RK21_01994, RK21_03208, RK21_02904, RK21_02860.
8. (3S)-3-Hydroxyadipyl-CoA => 3-Oxoadipyl-CoA. (3S)-3-Hydroxyadipyl-CoA + NAD+ <=> 3-Oxoadipyl-CoA + NADH + H+ (R06941, EC 1.1.1.157). Catalysed by 3-hydroxybutyryl-CoA dehydrogenase: RK21_01253, RK21_01412, RK21_01992, RK21_02859, RK21_02903.
9. 3-Oxoadipyl-CoA => Succinyl-CoA. Reaction R00829. No gene is listed for this step.

Further reactions
* trans-Cinnamate => cis-3-(3-Carboxyethenyl)-3,5-cyclohexadiene-1,2-diol. trans-Cinnamate + Oxygen + NADH + H+ <=> cis-3-(3-Carboxyethenyl)-3,5-cyclohexadiene-1,2-diol + NAD+ (R06783, EC 1.14.12.19). Catalysed by 3-phenylpropionate/trans-cinnamate dioxygenase ferredoxin reductase component: RK21_01231.
* 4-Hydroxy-2-oxopentanoate => Acetaldehyde. Acetaldehyde + Pyruvate <=> 4-Hydroxy-2-oxopentanoate (R00750, EC 4.1.3.39). Catalysed by 4-hydroxy 2-oxovalerate aldolase: RK21_04235.
* Acetaldehyde <=> Acetyl-CoA. Acetaldehyde + CoA + NAD+ <=> Acetyl-CoA + NADH + H+ (R00228, EC 1.2.1.10). Catalysed by acetaldehyde dehydrogenase: RK21_04236.
* Phenylpropanoate => cis-3-(Carboxy-ethyl)-3,5-cyclo-hexadiene-1,2-diol. Phenylpropanoate + Oxygen + NADH + H+ <=> cis-3-(Carboxy-ethyl)-3,5-cyclo-hexadiene-1,2-diol + NAD+ (R06782, EC 1.14.12.19). Catalysed by 3-phenylpropionate/trans-cinnamate dioxygenase ferredoxin reductase component: RK21_01231.
* Phenylacetyl-CoA => Phenylacetic acid. Phenylacetyl-CoA + H2O <=> Phenylacetic acid + CoA (R09840, EC 3.1.2.-). Catalysed by acyl-CoA thioesterase: RK21_01991.
* Phenylpyruvate <=> L-Phenylalanine. L-Phenylalanine + 2-Oxoglutarate <=> Phenylpyruvate + L-Glutamate (R00694, EC 2.6.1.57, 2.6.1.9). Catalysed by histidinol-phosphate aminotransferase: RK21_04001; aromatic-amino-acid transaminase: RK21_01557, RK21_03465.
* D-Phenylalanine => Phenylpyruvate. D-Phenylalanine + H2O + Quinone <=> Phenylpyruvate + Ammonia + Hydroquinone (R01374, EC 1.4.5.1). Catalysed by D-amino-acid dehydrogenase: RK21_04904, RK21_04106.
* Phenylpyruvate => 2-Hydroxyphenylacetate. Phenylpyruvate + Oxygen <=> 2-Hydroxyphenylacetate + CO2 (R01372, EC 1.13.11.27). Catalysed by 4-hydroxyphenylpyruvate dioxygenase: RK21_01755.
* Phenylacetaldehyde <=> Phenylacetic acid. Phenylacetaldehyde + NAD+ + H2O <=> Phenylacetic acid + NADH + H+ (R02536, EC 1.2.1.39). Catalysed by phenylacetaldehyde dehydrogenase: RK21_02430, RK21_01724.
* 2-Phenylacetamide => Phenylacetic acid. 2-Phenylacetamide + H2O <=> Phenylacetic acid + Ammonia (R02540, EC 3.5.1.4). Catalysed by amidase: RK21_01673, RK21_01855.
* L-Phenylalanine => 2-Phenylacetamide. L-Phenylalanine + Oxygen <=> 2-Phenylacetamide + CO2 (R00698, EC 1.11.1.21). Catalysed by catalase-peroxidase: RK21_01466.
* L-Phenylalanine => Phenethylamine. L-Phenylalanine <=> Phenethylamine + CO2 (R00699, EC 4.1.1.28). Catalysed by aromatic-L-amino-acid/L-tryptophan decarboxylase: RK21_02751.
* Phenethylamine <=> Phenylacetaldehyde. Phenethylamine + Oxygen + H2O <=> Phenylacetaldehyde + Ammonia + Hydrogen peroxide (R02613, EC 1.4.3.4). Catalysed by monoamine oxidase: RK21_05539.
* L-Phenylalanine => L-Tyrosine. Tetrahydrobiopterin + L-Phenylalanine + Oxygen <=> Dihydrobiopterin + L-Tyrosine + H2O (R01795, EC 1.14.16.1). Catalysed by phenylalanine-4-hydroxylase: RK21_00662.

The pathway described above: Phenylalanine metabolism - Pseudomonas plecoglossicida
KEGG pathway ppj00360
Class: Metabolism > Amino acid metabolism
